Complex: Predicted complex GSTCD-TMEM178A
Organism: Homo sapiens
Complex Portal accession: CPX-18766

Components:
- TMEM178A (Transmembrane protein 178A, UniProt Q8NBL3)
- GSTCD (Glutathione S-transferase C-terminal domain-containing protein, UniProt Q8NEC7)

hu.MAP: huMAP3_12076.1
Evidence: machine learning method evidence used in automatic assertion (ECO:0008004)